Lipid A biosynthesis in Permianibacter aggregans HW001

Genome GCF_009756665.1 (Gammaproteobacteria); 9 of 9 orthologous groups present.

- LpxA, Acyl-[acyl carrier protein]--UDP-N-acetylglucosamine O-acyltransferase (COG1043; EC 2.3.1.129): E2H98_RS03260 (WP_133587762.1, 256 aa)
- LpxC, UDP-3-O-acyl-N-acetylglucosamine deacetylase (COG0774; EC 3.5.1.108): E2H98_RS04860 (WP_133593109.1, 305 aa)
- LpxD, UDP-3-O-[3-hydroxymyristoyl] glucosamine N-acyltransferase (COG1044; EC 2.3.1.191): E2H98_RS03270 (WP_133587766.1, 346 aa)
- LpxB, Lipid A disaccharide synthetase (COG0763; EC 2.4.1.182): E2H98_RS03255 (WP_133587760.1, 387 aa)
- LpxK, Tetraacyldisaccharide-1-P 4'-kinase (Lipid A 4'-kinase) (COG1663; EC 2.7.1.130): E2H98_RS02605 (WP_133587516.1, 326 aa)
- KdsA, 3-deoxy-D-manno-octulosonic acid (KDO) 8-phosphate synthase (COG2877; EC 2.5.1.55): E2H98_RS03755 (WP_133587951.1, 281 aa)
- KdsB, CMP-2-keto-3-deoxyoctulosonic acid synthetase (COG1212; EC 2.7.7.38): E2H98_RS02595 (WP_133587512.1, 248 aa)
- KdtA, 3-deoxy-D-manno-octulosonic-acid transferase (COG1519; EC 2.4.99.12;EC 2.4.99.13): E2H98_RS05460 (WP_133590835.1, 420 aa)
- LpxP, Palmitoleoyl-ACP: Kdo2-lipid-IV acyltransferase (COG1560; EC 2.3.1.242): E2H98_RS05630 (WP_133590774.1, 292 aa), E2H98_RS09680 (WP_133592005.1, 315 aa)
